A KEGG organism pathway
Organism: Rhodoblastus sp. SSC7 (Prokaryotes > Bacteria > Alphaproteobacteria > Rhodoblastus)
The steps and any description are KEGG's general ones. This genome's genes are matched to them by orthology.
Only part of this genome's gene assignments is listed here.

[Reaction sequence 1]
1) 5-(2-Hydroxyethyl)-4-methylthiazole => 4-Methyl-5-(2-phosphooxyethyl)thiazole. ATP + 5-(2-Hydroxyethyl)-4-methylthiazole <=> ADP + 4-Methyl-5-(2-phosphooxyethyl)thiazole (R04448, EC 2.7.1.50). Catalysed by hydroxyethylthiazole kinase: thiM (HZY79_14525).
2) New starting compound: 4-Amino-5-hydroxymethyl-2-methylpyrimidine => 4-Amino-2-methyl-5-(phosphooxymethyl)pyrimidine. ATP + 4-Amino-5-hydroxymethyl-2-methylpyrimidine <=> ADP + 4-Amino-2-methyl-5-(phosphooxymethyl)pyrimidine (R03471, EC 2.7.1.49). Catalysed by hydroxymethylpyrimidine/phosphomethylpyrimidine kinase: thiD (HZY79_12755).
3) 4-Amino-2-methyl-5-(phosphooxymethyl)pyrimidine => 4-Amino-5-hydroxymethyl-2-methylpyrimidine diphosphate. ATP + 4-Amino-2-methyl-5-(phosphooxymethyl)pyrimidine <=> ADP + 4-Amino-5-hydroxymethyl-2-methylpyrimidine diphosphate (R04509, EC 2.7.4.7). Catalysed by hydroxymethylpyrimidine/phosphomethylpyrimidine kinase: thiD.
4) 4-Amino-5-hydroxymethyl-2-methylpyrimidine diphosphate + 4-Methyl-5-(2-phosphooxyethyl)thiazole => Thiamin monophosphate. 4-Amino-5-hydroxymethyl-2-methylpyrimidine diphosphate + 4-Methyl-5-(2-phosphooxyethyl)thiazole <=> Diphosphate + Thiamin monophosphate (R03223, EC 2.5.1.3). Catalysed by thiamine-phosphate pyrophosphorylase: HZY79_05660, HZY79_08490.

[Reaction sequence 2 (genes listed for only part of it)]
1) Sulfur-carrier protein => Adenylyl-[sulfur-carrier protein]. Reaction R07459.
2) Adenylyl-[sulfur-carrier protein] => Thiocarboxy-[sulfur-carrier protein]. Reaction R07461.
3) New starting compound: Glycine => Iminoglycine. Glycine + Oxygen <=> Iminoglycine + Hydrogen peroxide (R07463, EC 1.4.3.19). Catalysed by glycine oxidase: HZY79_05645.
4) 1-Deoxy-D-xylulose 5-phosphate + Iminoglycine + Thiocarboxy-[sulfur-carrier protein] => 2-[(2R,5Z)-2-Carboxy-4-methylthiazol-5(2H)-ylidene]ethyl phosphate. Reaction R10247.
5) 2-[(2R,5Z)-2-Carboxy-4-methylthiazol-5(2H)-ylidene]ethyl phosphate => 2-(2-Carboxy-4-methylthiazol-5-yl)ethyl phosphate. Reaction R09977.
6) New starting compound: Aminoimidazole ribotide => 4-Amino-2-methyl-5-(phosphooxymethyl)pyrimidine. Aminoimidazole ribotide + S-Adenosyl-L-methionine <=> 4-Amino-2-methyl-5-(phosphooxymethyl)pyrimidine + 5'-Deoxyadenosine + L-Methionine + Formate + CO (R03472, EC 4.1.99.17). Catalysed by phosphomethylpyrimidine synthase: thiC (HZY79_04460).
7) 4-Amino-2-methyl-5-(phosphooxymethyl)pyrimidine => 4-Amino-5-hydroxymethyl-2-methylpyrimidine diphosphate. Reaction R04509 (thiD), as in step 3 of reaction sequence 1.
8) 4-Amino-5-hydroxymethyl-2-methylpyrimidine diphosphate + 2-(2-Carboxy-4-methylthiazol-5-yl)ethyl phosphate => Thiamin monophosphate. 4-Amino-5-hydroxymethyl-2-methylpyrimidine diphosphate + 2-(2-Carboxy-4-methylthiazol-5-yl)ethyl phosphate <=> Thiamin monophosphate + Diphosphate + CO2 (R10712, EC 2.5.1.3). Catalysed by thiamine-phosphate pyrophosphorylase: HZY79_05660, HZY79_08490.
9) Thiamin monophosphate => Thiamin diphosphate. ATP + Thiamin monophosphate <=> ADP + Thiamin diphosphate (R00617, EC 2.7.4.16). Catalysed by thiamine-monophosphate kinase: thiL (HZY79_14480).

[Further reactions]
Thiamin diphosphate => Thiamin triphosphate. Thiamin diphosphate + ADP <=> Thiamin triphosphate + AMP (R11319, EC 2.7.4.3). Catalysed by adenylate kinase: HZY79_13415.
D-Glyceraldehyde 3-phosphate + Pyruvate => 1-Deoxy-D-xylulose 5-phosphate. Pyruvate + D-Glyceraldehyde 3-phosphate <=> 1-Deoxy-D-xylulose 5-phosphate + CO2 (R05636, EC 2.2.1.7). Catalysed by 1-deoxy-D-xylulose-5-phosphate synthase: HZY79_15905.
[Enzyme]-cysteine + L-Cysteine => [Enzyme]-S-sulfanylcysteine. [Enzyme]-cysteine + L-Cysteine <=> [Enzyme]-S-sulfanylcysteine + L-Alanine (R07460, EC 2.8.1.7). Catalysed by cysteine desulfurase: HZY79_11415.

The pathway described above: Thiamine metabolism - Rhodoblastus sp. SSC7
KEGG pathway rhj00730
Class: Metabolism > Metabolism of cofactors and vitamins

[Modules complete in this genome]
Thiamine salvage pathway, HMP/HET => TMP (M00899)
